Molybdopterin biosynthesis in Thiothrix subterranea Ku-5

Genome GCF_016772315.1 (Gammaproteobacteria); 12 of 12 orthologous groups present.

- ModA, ABC-type molybdate transport system, periplasmic component (COG0725): HMY34_RS00130 (WP_202717151.1, 257 aa)
- ModB, ABC-type molybdate transport system, permease component (COG4149): HMY34_RS00125 (WP_202717150.1, 226 aa)
- ModC, ABC-type molybdate transport system, ATPase component (COG4148): HMY34_RS00120 (WP_202717149.1, 363 aa)
- MoaA, GTP 3',8-cyclase MoaA (COG2896; EC 4.1.99.22): HMY34_RS09750 (WP_202719042.1, 336 aa), HMY34_RS17125 (WP_202716645.1, 328 aa)
  GTP + AH2 + S-adenosyl-L-methionine = (8S)-3',8-cyclo-7,8-dihydroguanosine 5'-triphosphate + 5'-deoxyadenosine + L-methionine + A + H(+)
- MoaC, Molybdenum cofactor biosynthesis enzyme MoaC (COG0315; EC 4.6.1.17): HMY34_RS10475 (WP_202715442.1, 160 aa)
  (8S)-3',8-cyclo-7,8-dihydroguanosine 5'-triphosphate = cyclic pyranopterin phosphate + diphosphate
- MoaE, Molybdopterin synthase catalytic subunit MoaE (COG0314; EC 2.8.1.12): HMY34_RS15200 (WP_202716293.1, 147 aa)
  2 [molybdopterin-synthase sulfur-carrier protein]-C-terminal-Gly-aminoethanethioate + cyclic pyranopterin phosphate + H2O = molybdopterin + 2 [molybdopterin-synthase sulfur-carrier protein]-C-terminal Gly-Gly + 2 H(+)
- MoaD, Molybdopterin synthase sulfur carrier subunit MoaD (COG1977; EC 2.8.1.12): HMY34_RS15195 (WP_202716292.1, 77 aa)
  2 [molybdopterin-synthase sulfur-carrier protein]-C-terminal-Gly-aminoethanethioate + cyclic pyranopterin phosphate + H2O = molybdopterin + 2 [molybdopterin-synthase sulfur-carrier protein]-C-terminal Gly-Gly + 2 H(+)
- MobA, Molybdopterin-guanine dinucleotide biosynthesis protein A (COG0746; EC 2.7.7.77): HMY34_RS09560 (WP_202719007.1, 819 aa)
  Mo-molybdopterin + GTP + H(+) = Mo-molybdopterin guanine dinucleotide + diphosphate
- MobB, Molybdopterin-guanine dinucleotide biosynthesis adapter protein (COG1763): HMY34_RS09560 (WP_202719007.1, 819 aa)
- ThiF, Molybdopterin biosynthesis adenylyltransferase (COG0476; EC 2.7.7.80): HMY34_RS15070 (WP_202716269.1, 253 aa), HMY34_RS18635 (WP_202716912.1, 250 aa)
  [molybdopterin-synthase sulfur-carrier protein]-C-terminal Gly-Gly + ATP + H(+) = [molybdopterin-synthase sulfur-carrier protein]-C-terminal Gly-Gly-AMP + diphosphate
- MoeA, Molybdopterin Mo-transferase (COG0303; EC 2.10.1.1): HMY34_RS00160 (WP_202717156.1, 418 aa), HMY34_RS09560 (WP_202719007.1, 819 aa), HMY34_RS15990 (WP_202716437.1, 412 aa)
  adenylyl-molybdopterin + molybdate = Mo-molybdopterin + AMP + H(+)
- MoaB, Molybdopterin adenylyltransferase MoaB/MogA (COG0521; EC 2.7.7.75): HMY34_RS10140 (WP_202715376.1, 182 aa)
  molybdopterin + ATP + H(+) = adenylyl-molybdopterin + diphosphate
